Organism: Capsicum annuum
Source: MapMan bin assignment (PLAZA 5.0)

Genes assigned to this bin (2):
- CAN.G504.60
- CAN.G730.43

MapMan bin: Solute transport > carrier-mediated transport > MFS superfamily > organic anion transporter (OATP)
Identifier: 24.2.2.12
Parent bin: Solute transport > carrier-mediated transport > MFS superfamily
